L-proline degradation into L-glutamate in Diceros bicornis minor

Class: Amino-acid degradation. Proteins placed by automatic annotation (unreviewed entries).

Sub-pathway: L-glutamate from L-proline
Step 2 of 2: L-glutamate gamma-semialdehyde dehydrogenase (EC 1.2.1.88). Genes: HPG69_004588 (A0A7J7FAI6)
  L-glutamate 5-semialdehyde + NAD(+) + H2O = L-glutamate + NADH + 2 H(+) [RHEA:30235]
